Fatty acid beta-oxidation in Pacificispira spongiicola

Class: Lipid metabolism. Proteins placed by automatic annotation (unreviewed entries).

Member: 3-hydroxyacyl-CoA dehydrogenase (EC 1.1.1.35). Genes: HH303_09650 (A0A7Y0E013)
  a (3S)-3-hydroxyacyl-CoA + NAD(+) = a 3-oxoacyl-CoA + NADH + H(+) [RHEA:22432]
